D-Amino acid metabolism - Bradyrhizobium xenonodulans
KEGG pathway bxn00470
Organism: Bradyrhizobium xenonodulans (Prokaryotes > Bacteria > Alphaproteobacteria > Bradyrhizobium)
Genes are placed on KEGG's reference pathway by orthology. The organism may not use every step.
Only part of this genome's gene assignments is listed here.
Class: Metabolism > Metabolism of other amino acids

## Reactions
  L-Alanine <=> D-Alanine (R00401, EC 5.1.1.1). Catalysed by alanine racemase: alr (I3J27_16500).
  D-Alanine => D-Alanyl-D-alanine. ATP + 2 D-Alanine <=> ADP + Orthophosphate + D-Alanyl-D-alanine (R01150, EC 6.3.2.4). Catalysed by D-alanine-D-alanine ligase: I3J27_31035.
  D-Glutamine => D-Glutamate. D-Glutamine + H2O <=> D-Glutamate + Ammonia (R01579, EC 3.5.1.2). Catalysed by glutaminase: glsA (I3J27_15695); phosphoribosylformylglycinamidine synthase subunit PurQ / glutaminase: purQ (I3J27_24705).
  D-Glutamate => UDP-N-acetylmuramoyl-L-alanyl-D-glutamate. ATP + UDP-N-acetylmuramoyl-L-alanine + D-Glutamate <=> ADP + Orthophosphate + UDP-N-acetylmuramoyl-L-alanyl-D-glutamate (R02783, EC 6.3.2.9). Catalysed by UDP-N-acetylmuramoylalanine--D-glutamate ligase: murD (I3J27_28490).
  L-Glutamate <=> D-Glutamate (R00260, EC 5.1.1.3). Catalysed by glutamate racemase: murI (I3J27_24580).
  LL-2,6-Diaminoheptanedioate <=> meso-2,6-Diaminoheptanedioate (R02735, EC 5.1.1.7). Catalysed by diaminopimelate epimerase: dapF (I3J27_01825).
  meso-2,6-Diaminoheptanedioate => L-Lysine. meso-2,6-Diaminoheptanedioate <=> L-Lysine + CO2 (R00451, EC 4.1.1.20). Catalysed by diaminopimelate decarboxylase: lysA (I3J27_04645).
